MapMan bin: Cellular respiration > tricarboxylic acid cycle > 2-oxoglutarate dehydrogenase complex > component E2
Species: Spirodela polyrhiza
Database: MapMan bin assignment (MapMan store resource 545)
Identifier: 2.3.4.2
Parent bin: Cellular respiration > tricarboxylic acid cycle > 2-oxoglutarate dehydrogenase complex

Genes assigned to this bin (2):
- spipo27g0004800
- spipo27g0004900
